Organism: Elaeis guineensis
Source: MapMan bin assignment (PLAZA 5.0)

Genes assigned to this bin (2):
- p5.00_sc00044_p0142
- p5.00_sc00064_p0042

MapMan bin: RNA processing > organelle machinery > pre-mRNA splicing > mitochondrial RNA splicing > group-II intron splicing > type-II splicing factor (nMAT3/4)
Identifier: 16.11.4.2.1.3
Parent bin: RNA processing > organelle machinery > pre-mRNA splicing > mitochondrial RNA splicing > group-II intron splicing
